L-homocysteine biosynthesis in Aspergillus candidus

Class: Amino-acid biosynthesis. Proteins placed by automatic annotation (unreviewed entries).

Sub-pathway: L-homocysteine from S-adenosyl-L-homocysteine
Step 1 of 1: adenosylhomocysteinase (EC 3.13.2.1). Genes: BDW47DRAFT_4932 (A0A2I2FH85)
  S-adenosyl-L-homocysteine + H2O = L-homocysteine + adenosine [RHEA:21708]
